Urea cycle in Thioclava indica

Class: Nitrogen metabolism. Proteins placed by automatic annotation (unreviewed entries).

Sub-pathway: L-ornithine and urea from L-arginine
Step 1 of 1: arginase (EC 3.5.3.1). Genes: DT23_05585 (A0A074JPK9)
  L-arginine + H2O = urea + L-ornithine [RHEA:20569]
